# Novobiocin biosynthesis - Streptomyces violaceus
KEGG pathway sjn00401
Organism: Streptomyces violaceus (Prokaryotes > Bacteria > Actinomycetota > Streptomyces)
Derived from the reference map by orthology, which does not show that the pathway is active here.
Class: Metabolism > Biosynthesis of other secondary metabolites

## Reactions
L-Tyrosine <=> 3-(4-Hydroxyphenyl)pyruvate. L-Tyrosine + 2-Oxoglutarate <=> 3-(4-Hydroxyphenyl)pyruvate + L-Glutamate (R00734, EC 2.6.1.1, 2.6.1.9). Catalysed by aspartate aminotransferase: RI060_03245, RI060_16455; histidinol-phosphate aminotransferase: hisC (RI060_21385), RI060_31695, cobC (RI060_33020).
Prephenate => 3-(4-Hydroxyphenyl)pyruvate. Prephenate + NAD+ <=> 3-(4-Hydroxyphenyl)pyruvate + CO2 + NADH + H+ (R01728, EC 1.3.1.12). Catalysed by prephenate dehydrogenase: RI060_33555.

## Compounds on the reference map, across all species
L-Tyrosine; L-Proline; Prephenate; 3-(4-Hydroxyphenyl)pyruvate; Coumermycin A1; Novobiocin; Clorobiocin; 3-Dimethylallyl-4-hydroxyphenylpyruvate; 3-Dimethylallyl-4-hydroxymandelic acid; 3-Dimethylallyl-4-hydroxybenzoate; 3-Dimethylallyl-4-hydroxybenzaldehyde; 3-Dimethylallyl-beta-hydroxy-L-tyrosyl-[pcp]; L-Tyrosyl-[pcp]; beta-Hydroxy-L-tyrosyl-[pcp]; beta-Keto-L-tyrosyl-[pcp]; 2-Hydroxy-beta-keto-L-tyrosyl-[pcp]; 3-Amino-4,7-dihydroxycoumarin; 3-Amino-4,7-dihydroxy-8-chlorocoumarin; L-Prolyl-[pcp]; Chlorobiocic acid; Novclobiocin 105; Novclobiocin 104; Novobiocic acid; Demethyldecarbamoylnovobiocin; Decarbamoylnovobiocin; 3-Methylpyrrole-2,4-dicarboxylic acid; Coumermic acid; Coumermycin D; dTDP-5-dimethyl-L-lyxose; Pyrrole-2-carbonyl-[pcp]; 8-Demethylnovobiocic acid; 5-[[(4,7-Dihydroxy-2-oxo-2H-1-benzopyran-3-yl)amino]carbonyl]-4-methyl-1H-pyrrole-3-carboxylate

## Drugs
Coumermycin (USAN)

## Related pathways
Arginine and proline metabolism; Phenylalanine, tyrosine and tryptophan biosynthesis; Polyketide sugar unit biosynthesis
